Organism: Tortispora caseinolytica NRRL Y-17796. Proteins placed by automatic annotation (unreviewed entries).

Sub-pathway: nicotinate D-ribonucleotide from nicotinate
Step 1 of 1: nicotinate phosphoribosyltransferase (EC 6.3.4.21). Genes: CANCADRAFT_108275 (A0A1E4TFR2)
  5-phospho-alpha-D-ribose 1-diphosphate + nicotinate + ATP + H2O = nicotinate beta-D-ribonucleotide + ADP + phosphate + diphosphate [RHEA:36163]

Sub-pathway: quinolinate from L-kynurenine
Step 2 of 3: kynureninase (EC 3.7.1.3). Genes: BNA5 (CANCADRAFT_973, A0A1E4TKV4)
  3-hydroxy-L-kynurenine + H2O = 3-hydroxyanthranilate + L-alanine + H(+) [RHEA:25143]
  L-kynurenine + H2O = anthranilate + L-alanine + H(+) [RHEA:16813]
Step 3 of 3: 3-hydroxyanthranilate 3,4-dioxygenase (EC 1.13.11.6). Genes: BNA1 (CANCADRAFT_141977, A0A1E4TDE7)
  3-hydroxyanthranilate + O2 = (2Z,4Z)-2-amino-3-carboxymuconate 6-semialdehyde [RHEA:17953]

Sub-pathway: nicotinate D-ribonucleotide from quinolinate
Step 1 of 1: nicotinate-nucleotide diphosphorylase (carboxylating) (EC 2.4.2.19). Genes: CANCADRAFT_2654 (A0A1E4TGQ7)
  nicotinate beta-D-ribonucleotide + CO2 + diphosphate = quinolinate + 5-phospho-alpha-D-ribose 1-diphosphate + 2 H(+) [RHEA:12733]

Sub-pathway: deamido-NAD(+) from nicotinate D-ribonucleotide
Step 1 of 1: nicotinate-nucleotide adenylyltransferase (EC 2.7.7.18); nicotinamide-nucleotide adenylyltransferase (EC 2.7.7.1). Genes: CANCADRAFT_72991 (A0A1E4TIK2)
  nicotinate beta-D-ribonucleotide + ATP + H(+) = deamido-NAD(+) + diphosphate [RHEA:22860]
  beta-nicotinamide D-ribonucleotide + ATP + H(+) = diphosphate + NAD(+) [RHEA:21360]

Sub-pathway: NAD(+) from deamido-NAD(+) (L-Gln route)
Step 1 of 1: NAD(+) synthase (glutamine-hydrolyzing) (EC 6.3.5.1). Genes: CANCADRAFT_132553 (A0A1E4TB50)
  deamido-NAD(+) + L-glutamine + ATP + H2O = L-glutamate + AMP + diphosphate + NAD(+) + H(+) [RHEA:24384]

Pathway: NAD(+) biosynthesis (cofactor biosynthesis) in Tortispora caseinolytica NRRL Y-17796.
